Dimethylallyl diphosphate biosynthesis in Mogibacterium diversum

Class: Isoprenoid biosynthesis. Proteins placed by automatic annotation (unreviewed entries).

Sub-pathway: dimethylallyl diphosphate from (2E)-4-hydroxy-3-methylbutenyl diphosphate
Step 1 of 1: 4-hydroxy-3-methylbut-2-enyl diphosphate reductase (EC 1.17.7.4). Genes: ispH (C5Q96_03100, A0A2S0L3P6)
  dimethylallyl diphosphate + 2 oxidized [2Fe-2S]-[ferredoxin] + H2O = (2E)-4-hydroxy-3-methylbut-2-enyl diphosphate + 2 reduced [2Fe-2S]-[ferredoxin] + 2 H(+) [RHEA:24825]
  isopentenyl diphosphate + 2 oxidized [2Fe-2S]-[ferredoxin] + H2O = (2E)-4-hydroxy-3-methylbut-2-enyl diphosphate + 2 reduced [2Fe-2S]-[ferredoxin] + 2 H(+) [RHEA:24488]
